Pathway: Tyrosine metabolism - Marasmius oreades (fairy-ring mushroom)
KEGG pathway more00350
Organism: Marasmius oreades (fairy-ring mushroom) (Eukaryotes > Fungi > Basidiomycetes > Agaricomycetes)
Genes are placed on KEGG's reference pathway by orthology. The organism may not use every step.
Class: Metabolism > Amino acid metabolism

Catecholamine biosynthesis, tyrosine => dopamine => noradrenaline => adrenaline (module M00042, partly present)
Step 1: L-Tyrosine => 3,4-Dihydroxy-L-phenylalanine. L-Tyrosine + Oxygen <=> 3,4-Dihydroxy-L-phenylalanine + H2O (R00731, EC 1.14.18.1). Catalysed by tyrosinase: E1B28_003052 (66072128), E1B28_003053 (66072129), E1B28_006242 (66075318), E1B28_008888 (66077964), E1B28_012975 (66082050), E1B28_012985 (66082060), E1B28_013014 (66082089).
Step 2: 3,4-Dihydroxy-L-phenylalanine => Dopamine. 3,4-Dihydroxy-L-phenylalanine <=> Dopamine + CO2 (R02080, EC 4.1.1.28). Catalysed by aromatic-L-amino-acid/L-tryptophan decarboxylase: E1B28_010042 (66079118).
Step 3: Dopamine => L-Noradrenaline. Reaction R02535. No gene is listed for this step.
Step 4: L-Noradrenaline => L-Adrenaline. Reaction R02533. No gene is listed for this step.

Further reactions
L-Tyrosine <=> 3-(4-Hydroxyphenyl)pyruvate. L-Tyrosine + 2-Oxoglutarate <=> 3-(4-Hydroxyphenyl)pyruvate + L-Glutamate (R00734, EC 2.6.1.1, 2.6.1.5, 2.6.1.57, 2.6.1.9). Catalysed by histidinol-phosphate aminotransferase: E1B28_011417 (66080492); aromatic amino acid aminotransferase I / 2-aminoadipate transaminase: E1B28_013419 (66082494); aspartate aminotransferase, mitochondrial: GOT2 (66070206).
Homogentisate => 4-Maleylacetoacetate. Homogentisate + Oxygen <=> 4-Maleylacetoacetate (R02519, EC 1.13.11.5). Catalysed by homogentisate 1,2-dioxygenase: E1B28_011661 (66080736).
3,4-Dihydroxyphenylacetaldehyde => 3,4-Dihydroxyphenylacetate. 3,4-Dihydroxyphenylacetaldehyde + NAD+ + H2O <=> 3,4-Dihydroxyphenylacetate + NADH + H+ (R03300, EC 1.2.1.5). Catalysed by aldehyde dehydrogenase (NAD(P)+): E1B28_009537 (66078613).
3,4-Dihydroxyphenylacetaldehyde => 3,4-Dihydroxyphenylacetate. 3,4-Dihydroxyphenylacetaldehyde + NADP+ + H2O <=> 3,4-Dihydroxyphenylacetate + NADPH + H+ (R03302, EC 1.2.1.5). Catalysed by aldehyde dehydrogenase (NAD(P)+): E1B28_009537.
5,6-Dihydroxyindole => Indole-5,6-quinone. 2 5,6-Dihydroxyindole + Oxygen <=> 2 Indole-5,6-quinone + 2 H2O (R04884, EC 1.14.18.1). Catalysed by tyrosinase: E1B28_003052, E1B28_003053, E1B28_006242, E1B28_008888, E1B28_012975, E1B28_012985, E1B28_013014.
L-Tyrosine => Tyramine. L-Tyrosine <=> Tyramine + CO2 (R00736, EC 4.1.1.28). Catalysed by aromatic-L-amino-acid/L-tryptophan decarboxylase: E1B28_010042.
Tyramine => 4-Hydroxyphenylacetaldehyde. Tyramine + H2O + Oxygen <=> 4-Hydroxyphenylacetaldehyde + Ammonia + Hydrogen peroxide (R02382, EC 1.4.3.21). Catalysed by primary-amine oxidase: E1B28_004834 (66073910), E1B28_011653 (66080728).
4-Hydroxyphenylacetaldehyde <=> 4-Hydroxyphenylacetate. 4-Hydroxyphenylacetaldehyde + NAD+ + H2O <=> 4-Hydroxyphenylacetate + NADH + H+ (R02695, EC 1.2.1.5). Catalysed by aldehyde dehydrogenase (NAD(P)+): E1B28_009537.
3-Fumarylpyruvate => Pyruvate + Fumarate. 3-Fumarylpyruvate + H2O <=> Fumarate + Pyruvate (R01085, EC 3.7.1.5). Catalysed by acylpyruvate hydrolase: E1B28_009311 (66078387).
4-Hydroxyphenylacetaldehyde <=> 4-Hydroxyphenylacetate. 4-Hydroxyphenylacetaldehyde + NADP+ + H2O <=> 4-Hydroxyphenylacetate + NADPH + H+ (R02697, EC 1.2.1.5). Catalysed by aldehyde dehydrogenase (NAD(P)+): E1B28_009537.
L-Tyrosine => Dopaquinone. 3,4-Dihydroxy-L-phenylalanine + L-Tyrosine + Oxygen <=> Dopaquinone + 3,4-Dihydroxy-L-phenylalanine + H2O (R02078, EC 1.14.18.1). Catalysed by tyrosinase: E1B28_003052, E1B28_003053, E1B28_006242, E1B28_008888, E1B28_012975, E1B28_012985, E1B28_013014.
3-(4-Hydroxyphenyl)pyruvate <=> 2-Hydroxy-3-(4-hydroxyphenyl)propenoate (R03342, EC 5.3.2.1). Catalysed by phenylpyruvate tautomerase: E1B28_013158 (66082233).
2,4-Dihydroxyhept-2-enedioate => Succinate semialdehyde. Succinate semialdehyde + Pyruvate <=> 2,4-Dihydroxyhept-2-enedioate (R01647, EC 4.1.2.52). Catalysed by 4-hydroxy-2-oxoheptanedioate aldolase: E1B28_012990 (66082065), E1B28_012992 (66082067), E1B28_013420 (66082495), E1B28_013574 (66082649).
Succinate semialdehyde => Succinate. Succinate semialdehyde + NAD+ + H2O <=> Succinate + NADH + H+ (R00713, EC 1.2.1.16). Catalysed by succinate-semialdehyde dehydrogenase / glutarate-semialdehyde dehydrogenase: E1B28_004772 (66073848).
Succinate semialdehyde => Succinate. Succinate semialdehyde + NADP+ + H2O <=> Succinate + NADPH + H+ (R00714, EC 1.2.1.16, 1.2.1.79). Catalysed by succinate-semialdehyde dehydrogenase / glutarate-semialdehyde dehydrogenase: E1B28_004772.
Dopamine => 3,4-Dihydroxyphenylacetaldehyde. Dopamine + H2O + Oxygen <=> 3,4-Dihydroxyphenylacetaldehyde + Ammonia + Hydrogen peroxide (R04300, EC 1.4.3.21). Catalysed by primary-amine oxidase: E1B28_004834, E1B28_011653.
3-Methoxy-4-hydroxyphenylacetaldehyde => Homovanillate. 3-Methoxy-4-hydroxyphenylacetaldehyde + NAD+ + H2O <=> Homovanillate + NADH + H+ (R04888, EC 1.2.1.5). Catalysed by aldehyde dehydrogenase (NAD(P)+): E1B28_009537.
3-Methoxy-4-hydroxyphenylacetaldehyde => Homovanillate. 3-Methoxy-4-hydroxyphenylacetaldehyde + NADP+ + H2O <=> Homovanillate + NADPH + H+ (R04889, EC 1.2.1.5). Catalysed by aldehyde dehydrogenase (NAD(P)+): E1B28_009537.
3,4-Dihydroxymandelaldehyde <=> 3,4-Dihydroxymandelate. 3,4-Dihydroxymandelaldehyde + NAD+ + H2O <=> 3,4-Dihydroxymandelate + NADH + H+ (R04882, EC 1.2.1.5). Catalysed by aldehyde dehydrogenase (NAD(P)+): E1B28_009537.
3,4-Dihydroxymandelaldehyde <=> 3,4-Dihydroxymandelate. 3,4-Dihydroxymandelaldehyde + NADP+ + H2O <=> 3,4-Dihydroxymandelate + NADPH + H+ (R04883, EC 1.2.1.5). Catalysed by aldehyde dehydrogenase (NAD(P)+): E1B28_009537.
3-Methoxy-4-hydroxyphenylglycolaldehyde => 3-Methoxy-4-hydroxymandelate. 3-Methoxy-4-hydroxyphenylglycolaldehyde + NAD+ + H2O <=> 3-Methoxy-4-hydroxymandelate + NADH + H+ (R04891, EC 1.2.1.5). Catalysed by aldehyde dehydrogenase (NAD(P)+): E1B28_009537.
3-Methoxy-4-hydroxyphenylglycolaldehyde => 3-Methoxy-4-hydroxymandelate. 3-Methoxy-4-hydroxyphenylglycolaldehyde + NADP+ + H2O <=> 3-Methoxy-4-hydroxymandelate + NADPH + H+ (R04892, EC 1.2.1.5). Catalysed by aldehyde dehydrogenase (NAD(P)+): E1B28_009537.
3,4-Dihydroxyphenylethyleneglycol <=> 3,4-Dihydroxymandelaldehyde. 3,4-Dihydroxyphenylethyleneglycol + NAD+ <=> 3,4-Dihydroxymandelaldehyde + NADH + H+ (R04880, EC 1.1.1.1). Catalysed by S-(hydroxymethyl)glutathione dehydrogenase / alcohol dehydrogenase: FDH1 (66073667); alcohol dehydrogenase, propanol-preferring: E1B28_002234 (66071310), E1B28_002235 (66071311), E1B28_007911 (66076987), E1B28_011748 (66080823).
